Terpenoid backbone biosynthesis in Mycoplasma haemocanis str. Illinois
Subsystem of KBase model GCF_000238995.1, a genome-scale metabolic model of Mycoplasma haemocanis str. Illinois. It holds 10 reactions.
The model file names no subsystems; reactions are grouped by the subsystem or pathway that their identifiers have in BiGG, VMH, KEGG or MetaCyc, so a group may be only a fragment of its pathway.

1. 1-hydroxy-2-methyl-2-(E)-butenyl 4-diphosphate reductase (dmpp), EC 1.17.1.2
   NADH + H+ + 1-Hydroxy-2-methyl-2-butenyl 4-diphosphate -> H2O + NAD + DMAPP  (cytosol)

2. Dimethylallyl-diphosphate:isopentenyl-diphosphate, EC 2.5.1.1
   Isopentenyldiphosphate + DMAPP -> PPi + H+ + Geranyldiphosphate  (cytosol)

3. Geranyl-diphosphate:isopentenyl-diphosphate geranyltrans-transferase, EC 2.5.1.10
   Isopentenyldiphosphate + Geranyldiphosphate -> PPi + H+ + Farnesyldiphosphate  (cytosol)

4. Undecaprenyl diphosphate synthase, EC 2.5.1.31
   8 Isopentenyldiphosphate + Farnesyldiphosphate -> 8 PPi + 8 H+ + Bactoprenyl diphosphate  (cytosol)

5. (2E,6E)-farnesyl-diphosphate:isopentenyl-diphosphate farnesyltranstransferase (adding 3 isopentenyl units), EC 2.5.1.83
   3 Isopentenyldiphosphate + Farnesyldiphosphate -> 3 PPi + 3 H+ + all-trans-Hexaprenyl diphosphate  (cytosol)

6. isopentenyl-diphosphate:NAD+ oxidoreductase, EC 1.17.1.2
   NADH + H+ + 1-Hydroxy-2-methyl-2-butenyl 4-diphosphate -> H2O + NAD + Isopentenyldiphosphate  (cytosol)

7. 1-Deoxy-D-xylulose-5-phosphate isomeroreductase, EC 1.1.1.267
   NADPH + H+ + 1-deoxy-D-xylulose5-phosphate -> NADP + 2-C-methyl-D-erythritol4-phosphate  (cytosol)

8. CTP: 2-C-Methyl-D-erythritol 4-phosphate cytidylyltransferase, EC 2.7.7.60
   CTP + 2-C-methyl-D-erythritol4-phosphate -> PPi + 4--cytidine5-diphospho-2-C-methyl-D-erythritol  (cytosol)

9. ATP:4-(Cytidine 5'-diphospho)-2-C-methyl-D-erythritol 2-phosphotransferase, EC 2.7.1.148
   ATP + 4--cytidine5-diphospho-2-C-methyl-D-erythritol -> ADP + H+ + 2-phospho-4--cytidine5-diphospho-2-C-methyl-D-erythritol  (cytosol)

10. 2-Phospho-4-(cytidine 5'-diphospho)-2-C-methyl-D-erythritol CMP-lyase (cyclizing), EC 4.6.1.12
   2-phospho-4--cytidine5-diphospho-2-C-methyl-D-erythritol -> CMP + 2-C-methyl-D-erythritol2-4-cyclodiphosphate  (cytosol)